Pathway: Nucleotide excision repair - Deinococcus radiopugnans
KEGG pathway dsw03420
Organism: Deinococcus radiopugnans (Prokaryotes > Bacteria > Deinococcota > Deinococcus)
Projected from a reference pathway through KEGG orthologs, so not all of it need apply to this organism.
Class: Genetic Information Processing > Replication and repair

Nucleotide excision repair (NER) is a mechanism to recognize and repair bulky DNA damage caused by compounds, environmental carcinogens, and exposure to UV-light. In humans hereditary defects in the NER pathway are linked to at least three diseases: xeroderma pigmentosum (XP), Cockayne syndrome (CS), and trichothiodystrophy (TTD). The repair of damaged DNA involves at least 30 polypeptides within two different sub-pathways of NER known as transcription-coupled repair (TCR-NER) and global genome repair (GGR-NER). TCR refers to the expedited repair of lesions located in the actively transcribed strand of genes by RNA polymerase II (RNAP II). In GGR-NER the first step of damage recognition involves XPC-hHR23B complex together with XPE complex (in prokaryotes, uvrAB complex). The following steps of GGR-NER and TCR-NER are similar.

Genes:
* QR90_07345: transcription-repair coupling factor [K03723; EC 5.6.2.4]
* QR90_09105: excinuclease ABC subunit A [K03701]
* QR90_14575: excinuclease ABC subunit B [K03702]
* QR90_07910: excinuclease ABC subunit C [K03703]
* QR90_10300: ATPase AAA [K03657; EC 5.6.2.4]
* QR90_07195: DNA helicase UvrD [K03657; EC 5.6.2.4]
* QR90_10320: DNA polymerase I [K02335; EC 2.7.7.7]
* QR90_04560: NAD-dependent DNA ligase LigA [K01972; EC 6.5.1.2]
